Organism: Mergibacter septicus 27517-4-I1, genome GCF_003265225.1 (Gammaproteobacteria); 1 of 2 orthologous groups of one pathway present.

- AsnA, Asparagine synthetase A (COG2502; EC 6.3.1.1): CEP47_RS06600 (WP_261920371.1, 330 aa)
Not found in this genome: AsnB (COG0367)

Pathway or system: Asparagine biosynthesis.
